Organism: Aspergillus felis. Proteins placed by automatic annotation (unreviewed entries).

Member: triose-phosphate isomerase (EC 5.3.1.1). Genes: CNMCM7691_000195 (A0A8H6Q472), CNMCM7691_004200 (A0A8H6UQA3)
  D-glyceraldehyde 3-phosphate = dihydroxyacetone phosphate [RHEA:18585]
Member: phosphoenolpyruvate carboxykinase (ATP) (EC 4.1.1.49). Genes: CNMCM7691_000642 (A0A8H6VAV1)
  oxaloacetate + ATP = phosphoenolpyruvate + ADP + CO2 [RHEA:18617]
Member: pyruvate carboxylase (EC 6.4.1.1). Genes: CNMCM7691_009726 (A0A8H6QMP7)
  hydrogencarbonate + pyruvate + ATP = oxaloacetate + ADP + phosphate + H(+) [RHEA:20844]

Pathway: gluconeogenesis (carbohydrate biosynthesis) in Aspergillus felis.
